Gut microbiome atlas model msp_0323: Glycolysis / Gluconeogenesis
Organism: unclassified Clostridiales (metagenomic species pangenome msp_0323)
19 reactions.
The model file names no subsystems; reactions are grouped by the subsystem or pathway that their identifiers have in BiGG, VMH, KEGG or MetaCyc, so a group may be only a fragment of its pathway.

1. 2-Phospho-D-glycerate hydro-lyase, EC 4.2.1.11
   2-Phospho-D-glycerate <=> H2O + Phosphoenolpyruvate  (cytosol)

2. ATP:pyruvate O2-phosphotransferase, EC 2.7.1.40
   ADP + Phosphoenolpyruvate => ATP + Pyruvate  (cytosol)

3. pyruvate:thiamin diphosphate acetaldehydetransferase, EC 1.2.4.1, 2.2.1.6, 4.1.1.1
   Pyruvate + TPP + H+ => CO2 + 2-Hydroxyethyl-ThPP  (cytosol)

4. (S)-Lactate:NAD+ oxidoreductase, EC 1.1.1.27
   NADH + Pyruvate + H+ => NAD + L-Lactate  (cytosol)

5. pyruvate:ferredoxin 2-oxidoreductase (CoA-acetylating), EC 1.2.7.1
   CoA + Pyruvate + 2 Oxidizedferredoxin => CO2 + Acetyl-CoA + 2 H+ + 2 Reducedferredoxin  (cytosol)

6. Ethanol:NAD+ oxidoreductase, EC 1.1.1.1, 1.1.1.71
   NAD + Ethanol <=> NADH + H+ + Acetaldehyde  (cytosol)

7. Acetaldehyde:NAD+ oxidoreductase, EC 1.2.1.3, 1.2.1.5
   H2O + NAD + Acetaldehyde => NADH + Acetate + 2 H+  (cytosol)

8. alpha-D-Glucose 1-phosphate 1,6-phosphomutase, EC 5.4.2.2, 5.4.2.5
   Glucose-1-phosphate <=> D-glucose-6-phosphate  (cytosol)

9. alpha-D-Glucose 6-phosphate ketol-isomerase, EC 5.1.3.15, 5.3.1.9
   D-glucose-6-phosphate <=> beta-D-Glucose 6-phosphate  (cytosol)

10. beta-D-Glucose 6-phosphate ketol-isomerase, EC 5.3.1.9
   beta-D-Glucose 6-phosphate <=> D-fructose-6-phosphate  (cytosol)

11. D-Glyceraldehyde-3-phosphate ketol-isomerase, EC 5.3.1.1
   Glyceraldehyde3-phosphate <=> Glycerone-phosphate  (cytosol)

12. D-Glyceraldehyde-3-phosphate:NAD+ oxidoreductase(phosphorylating), EC 1.2.1.12, 1.2.1.13, 1.2.1.59
   NAD + Phosphate + Glyceraldehyde3-phosphate <=> NADH + 1,3-Bisphospho-D-glycerate  (cytosol)

13. ATP:3-phospho-D-glycerate 1-phosphotransferase, EC 2.7.2.3
   ADP + 1,3-Bisphospho-D-glycerate => ATP + H+ + 3-Phosphoglycerate  (cytosol)

14. 2-Phospho-D-glycerate 2,3-phosphomutase, EC 5.4.2.1, 5.4.2.4
   2-Phospho-D-glycerate <=> 3-Phosphoglycerate  (cytosol)

15. alpha-D-Glucose 1-epimerase, EC 5.1.3.3
   D-Glucose <=> beta-D-Glucose  (cytosol)

16. ATP:D-glucose 6-phosphotransferase, EC 2.7.1.1, 2.7.1.2
   ATP + beta-D-Glucose => ADP + beta-D-Glucose 6-phosphate  (cytosol)

17. Arbutin 6-phosphate glucohydrolase, EC 3.2.1.86
   H2O + Arbutin-6P => Quinol + beta-D-Glucose 6-phosphate  (cytosol)

18. Salicin 6-phosphate glucohydrolase, EC 3.2.1.86
   H2O + Salicin-6P => beta-D-Glucose 6-phosphate + Saligenin  (cytosol)

19. Protein-N(pai)-phosphohistidine:sugar N(pai)-phosphotransferase, EC 2.7.1.69
   D-Glucose + H+ + Protein N-pros-phosphohistidine => D-glucose-6-phosphate + Protein histidine  (cytosol)